Organism: Acer truncatum
Source: MapMan bin assignment (PLAZA 5.0)

Component CAF1a/FAS1 (1):
Atru.chr2.218

Component CAF1b/FAS2 (1):
Atru.chr4.842

Component CAF1c/MSI (3):
Atru.chr5.3318, Atru.chr7.1591, Atru.chr11.1239

MapMan bin: Chromatin organisation > histone chaperone activities > CAF1 histone chaperone complex
Identifier: 12.2.1
Parent bin: Chromatin organisation > histone chaperone activities
Child terms with annotated genes: Chromatin organisation > histone chaperone activities > CAF1 histone chaperone complex > component CAF1a/FAS1 (1); Chromatin organisation > histone chaperone activities > CAF1 histone chaperone complex > component CAF1b/FAS2 (1); Chromatin organisation > histone chaperone activities > CAF1 histone chaperone complex > component CAF1c/MSI (3)
